A KEGG organism pathway
Organism: Klebsiella michiganensis E718 (Prokaryotes > Bacteria > Enterobacteria > Klebsiella)
The steps and any description are KEGG's general ones. This genome's genes are matched to them by orthology.

Reaction sequence 1:
(1) alpha-D-Glucose => alpha-D-Glucose 6-phosphate. ATP + alpha-D-Glucose <=> ADP + alpha-D-Glucose 6-phosphate (R01786, EC 2.7.1.2). Catalysed by glucokinase: A225_4250.
(2) alpha-D-Glucose 6-phosphate <=> D-Fructose 6-phosphate (R13199, EC 5.3.1.9). Catalysed by glucose-6-phosphate isomerase: A225_0298.
(3) D-Fructose 6-phosphate => D-Fructose 1,6-bisphosphate. ATP + D-Fructose 6-phosphate <=> ADP + D-Fructose 1,6-bisphosphate (R00756, EC 2.7.1.11). Catalysed by 6-phosphofructokinase 1: A225_0029, A225_0090; 6-phosphofructokinase 2: A225_3470.
(4) D-Fructose 1,6-bisphosphate <=> Glycerone phosphate + D-Glyceraldehyde 3-phosphate (R01068, EC 4.1.2.13). Catalysed by fructose-bisphosphate aldolase, class II: A225_0032, A225_4956, A225_5694, A225_5695; fructose-bisphosphate aldolase, class I: A225_3987.
(5) Glycerone phosphate <=> D-Glyceraldehyde 3-phosphate. D-Glyceraldehyde 3-phosphate <=> Glycerone phosphate (R01015, EC 5.3.1.1). Catalysed by triosephosphate isomerase (TIM): A225_5679.
(6) D-Glyceraldehyde 3-phosphate <=> 3-Phospho-D-glyceroyl phosphate. D-Glyceraldehyde 3-phosphate + Orthophosphate + NAD+ <=> 3-Phospho-D-glyceroyl phosphate + NADH + H+ (R01061, EC 1.2.1.12). Catalysed by glyceraldehyde 3-phosphate dehydrogenase (phosphorylating): A225_2452, A225_2744, A225_2778.
(7) 3-Phospho-D-glyceroyl phosphate <=> 3-Phospho-D-glycerate. ATP + 3-Phospho-D-glycerate <=> ADP + 3-Phospho-D-glyceroyl phosphate (R01512, EC 2.7.2.3). Catalysed by phosphoglycerate kinase: A225_4957.
(8) 3-Phospho-D-glycerate <=> 2-Phospho-D-glycerate. 2-Phospho-D-glycerate <=> 3-Phospho-D-glycerate (R01518, EC 5.4.2.11, 5.4.2.12). Catalysed by 2,3-bisphosphoglycerate-dependent phosphoglycerate mutase: A225_1782; 2,3-bisphosphoglycerate-independent phosphoglycerate mutase: A225_5636; 2,3-bisphosphoglycerate-dependent phosphoglycerate mutase: A225_0780.
(9) 2-Phospho-D-glycerate <=> Phosphoenolpyruvate. 2-Phospho-D-glycerate <=> Phosphoenolpyruvate + H2O (R00658, EC 4.2.1.11). Catalysed by enolase 1/2/3: A225_4690.
(10) Phosphoenolpyruvate => Pyruvate. ATP + Pyruvate <=> ADP + Phosphoenolpyruvate (R00200, EC 2.7.1.40). Catalysed by pyruvate kinase: A225_3427, A225_3666.

Reaction sequence 2:
(1) Oxaloacetate => Phosphoenolpyruvate. ATP + Oxaloacetate <=> ADP + Phosphoenolpyruvate + CO2 (R00341, EC 4.1.1.49). Catalysed by phosphoenolpyruvate carboxykinase (ATP): A225_3563, A225_5398.
(2) Phosphoenolpyruvate <=> 2-Phospho-D-glycerate. Reaction R00658 (A225_4690), as in step 9 of reaction sequence 1.
(3) 2-Phospho-D-glycerate <=> 3-Phospho-D-glycerate. Reaction R01518 (A225_1782, A225_5636, A225_0780), as in step 8 of reaction sequence 1.
(4) 3-Phospho-D-glycerate <=> 3-Phospho-D-glyceroyl phosphate. Reaction R01512 (A225_4957), as in step 7 of reaction sequence 1.
(5) 3-Phospho-D-glyceroyl phosphate <=> D-Glyceraldehyde 3-phosphate. Reaction R01061 (A225_2452, A225_2744, A225_2778), as in step 6 of reaction sequence 1.
(6) D-Glyceraldehyde 3-phosphate <=> Glycerone phosphate. Reaction R01015 (A225_5679), as in step 5 of reaction sequence 1.
(7) Glycerone phosphate + D-Glyceraldehyde 3-phosphate <=> D-Fructose 1,6-bisphosphate. Reaction R01068 (A225_0032, A225_4956, A225_5694, A225_5695, A225_3987), as in step 4 of reaction sequence 1.
(8) D-Fructose 1,6-bisphosphate => D-Fructose 6-phosphate. D-Fructose 1,6-bisphosphate + H2O <=> D-Fructose 6-phosphate + Orthophosphate (R00762, EC 3.1.3.11). Catalysed by fructose-1,6-bisphosphatase II: A225_5675; fructose-1,6-bisphosphatase I: A225_0497.

Reaction sequence 3:
(1) Pyruvate + Thiamin diphosphate => 2-(alpha-Hydroxyethyl)thiamine diphosphate. Pyruvate + Thiamin diphosphate <=> 2-(alpha-Hydroxyethyl)thiamine diphosphate + CO2 (R00014, EC 1.2.4.1). Catalysed by pyruvate dehydrogenase E1 component: A225_0918.
(2) 2-(alpha-Hydroxyethyl)thiamine diphosphate + Enzyme N6-(lipoyl)lysine <=> [Dihydrolipoyllysine-residue acetyltransferase] S-acetyldihydrolipoyllysine + Thiamin diphosphate (R03270, EC 1.2.4.1). Catalysed by pyruvate dehydrogenase E1 component: A225_0918.
(3) [Dihydrolipoyllysine-residue acetyltransferase] S-acetyldihydrolipoyllysine <=> Acetyl-CoA + Enzyme N6-(dihydrolipoyl)lysine. Acetyl-CoA + Enzyme N6-(dihydrolipoyl)lysine <=> CoA + [Dihydrolipoyllysine-residue acetyltransferase] S-acetyldihydrolipoyllysine (R02569, EC 2.3.1.12). Catalysed by pyruvate dehydrogenase E2 component (dihydrolipoyllysine-residue acetyltransferase): A225_0919, A225_2958.
* Alternative to steps 1-3: Pyruvate => Acetyl-CoA. Pyruvate + CoA + NAD+ <=> Acetyl-CoA + CO2 + NADH + H+ (R00209, EC 1.2.1.104). Catalysed by pyruvate dehydrogenase E1 component: A225_0918; dihydrolipoyl dehydrogenase: A225_0920, A225_2957; pyruvate dehydrogenase E2 component (dihydrolipoyllysine-residue acetyltransferase): A225_0919, A225_2958. Alternatively: 2 Reduced ferredoxin + Acetyl-CoA + CO2 + 2 H+ <=> 2 Oxidized ferredoxin + Pyruvate + CoA (R01196, EC 1.2.7.1). Catalysed by pyruvate-ferredoxin/flavodoxin oxidoreductase: A225_2697, A225_3834. Alternatively: Pyruvate + CoA + Oxidized flavodoxin <=> Acetyl-CoA + CO2 + Reduced flavodoxin (R10866, EC 1.2.8.1). Catalysed by pyruvate-ferredoxin/flavodoxin oxidoreductase: A225_2697, A225_3834.
(4) Enzyme N6-(dihydrolipoyl)lysine <=> Enzyme N6-(lipoyl)lysine. Enzyme N6-(dihydrolipoyl)lysine + NAD+ <=> Enzyme N6-(lipoyl)lysine + NADH + H+ (R07618, EC 1.8.1.4). Catalysed by dihydrolipoyl dehydrogenase: A225_0920, A225_2957.

Further reactions:
* alpha-D-Glucose <=> beta-D-Glucose (R01602, EC 5.1.3.3). Catalysed by aldose 1-epimerase: A225_1783, A225_4395.
* beta-D-Glucose => beta-D-Glucose 6-phosphate. ATP + beta-D-Glucose <=> ADP + beta-D-Glucose 6-phosphate (R01600, EC 2.7.1.2). Catalysed by glucokinase: A225_4250.
* alpha-D-Glucose 6-phosphate <=> beta-D-Glucose 6-phosphate (R02739, EC 5.1.3.15, 5.3.1.9). Catalysed by glucose-6-phosphate 1-epimerase: A225_2451; glucose-6-phosphate isomerase: A225_0298.
* alpha-D-Glucose 6-phosphate <=> beta-D-Fructose 6-phosphate (R02740, EC 5.3.1.9). Catalysed by glucose-6-phosphate isomerase: A225_0298.
* Pyruvate <=> Phosphoenolpyruvate. ATP + Pyruvate + H2O <=> AMP + Phosphoenolpyruvate + Orthophosphate (R00199, EC 2.7.9.2). Catalysed by pyruvate, water dikinase: A225_3448.
* Acetate => Acetyl-CoA. ATP + Acetate + CoA <=> AMP + Diphosphate + Acetyl-CoA (R00235, EC 6.2.1.1). Catalysed by acetyl-CoA synthetase: A225_0358.
* Acetaldehyde <=> Acetate. Acetaldehyde + NADP+ + H2O <=> Acetate + NADPH + H+ (R00711, EC 1.2.1.-). Catalysed by aldehyde dehydrogenase: A225_4518.
* (S)-Lactate <=> Pyruvate. (S)-Lactate + NAD+ <=> Pyruvate + NADH + H+ (R00703, EC 1.1.1.27). Catalysed by L-lactate dehydrogenase: A225_3114.
* Ethanol <=> Acetaldehyde. Ethanol + NADP+ <=> Acetaldehyde + NADPH + H+ (R00746, EC 1.1.1.2). Catalysed by alcohol/geraniol dehydrogenase (NADP+): A225_0562; alcohol dehydrogenase (NADP+): A225_5712.
* Ethanol <=> Acetaldehyde. Ethanol + NAD+ <=> Acetaldehyde + NADH + H+ (R00754, EC 1.1.1.1). Catalysed by alcohol dehydrogenase: A225_0071; S-(hydroxymethyl)glutathione dehydrogenase / alcohol dehydrogenase: A225_2789; alcohol dehydrogenase: A225_4304; acetaldehyde dehydrogenase / alcohol dehydrogenase: A225_3491; alcohol dehydrogenase, propanol-preferring: A225_2888.
* D-Glucose 1-phosphate => alpha-D-Glucose. D-Glucose 1-phosphate + H2O <=> alpha-D-Glucose + Orthophosphate (R00947, EC 3.1.3.10). Catalysed by glucose-1-phosphatase: A225_2240; glucose-1-phosphatase: A225_0009.
* D-Glucose 1-phosphate <=> alpha-D-Glucose 6-phosphate (R00959, EC 5.4.2.2). Catalysed by phosphoglucomutase: A225_1711.
* D-Glucose => alpha-D-Glucose 6-phosphate. Protein N(pi)-phospho-L-histidine + D-Glucose <=> Protein histidine + alpha-D-Glucose 6-phosphate (R02738, EC 2.7.1.199). Catalysed by sugar PTS system EIIA component: A225_4280; glucose PTS system EIICB or EIICBA component: A225_2319; maltose/glucose PTS system EIICB component: A225_3258.
* Salicin => Salicin 6-phosphate. Protein N(pi)-phospho-L-histidine + Salicin <=> Protein histidine + Salicin 6-phosphate (R04394, EC 2.7.1.-). Catalysed by beta-glucoside (arbutin/salicin/cellobiose) PTS system EIICB component: A225_4579; sugar PTS system EIIA component: A225_4280.
* Salicin 6-phosphate => beta-D-Glucose 6-phosphate. Salicin 6-phosphate + H2O <=> Salicyl alcohol + beta-D-Glucose 6-phosphate (R05134, EC 3.2.1.86). Catalysed by 6-phospho-beta-glucosidase: A225_0524, A225_2499; 6-phospho-beta-glucosidase: A225_1484, A225_1865, A225_3267, A225_4031, A225_4340, A225_4580, A225_4597, A225_4800, A225_4931.
* Arbutin => Arbutin 6-phosphate. Protein N(pi)-phospho-L-histidine + Arbutin <=> Protein histidine + Arbutin 6-phosphate (R05132, EC 2.7.1.-). Catalysed by beta-glucoside (arbutin/salicin/cellobiose) PTS system EIICB component: A225_4579; sugar PTS system EIIA component: A225_4280.
* Arbutin 6-phosphate => beta-D-Glucose 6-phosphate. Arbutin 6-phosphate + H2O <=> Hydroquinone + beta-D-Glucose 6-phosphate (R05133, EC 3.2.1.86). Catalysed by 6-phospho-beta-glucosidase: A225_0524, A225_2499; 6-phospho-beta-glucosidase: A225_1484, A225_1865, A225_3267, A225_4031, A225_4340, A225_4580, A225_4597, A225_4800, A225_4931.

Compounds on the reference map, across all species:
Pyruvate; Acetyl-CoA; D-Glucose; Acetate; Oxaloacetate; Thiamin diphosphate; Phosphoenolpyruvate; Acetaldehyde; D-Fructose 6-phosphate; D-Glucose 1-phosphate; Glycerone phosphate; D-Glyceraldehyde 3-phosphate; (S)-Lactate; 3-Phospho-D-glycerate; beta-D-Glucose; 3-Phospho-D-glyceroyl phosphate; alpha-D-Glucose; D-Fructose 1,6-bisphosphate; Ethanol; 2-Phospho-D-glycerate; alpha-D-Glucose 6-phosphate; 2,3-Bisphospho-D-glycerate; beta-D-Glucose 6-phosphate; Salicin; 2-(alpha-Hydroxyethyl)thiamine diphosphate; Arbutin; Arbutin 6-phosphate; Salicin 6-phosphate; Enzyme N6-(lipoyl)lysine; Enzyme N6-(dihydrolipoyl)lysine; [Dihydrolipoyllysine-residue acetyltransferase] S-acetyldihydrolipoyllysine

This pathway is Glycolysis / Gluconeogenesis - Klebsiella michiganensis E718.
KEGG pathway koe00010
Class: Metabolism > Carbohydrate metabolism

Glycolysis is the process of converting glucose into pyruvate and generating small amounts of ATP (energy) and NADH (reducing power). It is a central pathway that produces important precursor metabolites: six-carbon compounds of glucose-6P and fructose-6P and three-carbon compounds of glycerone-P, glyceraldehyde-3P, glycerate-3P, phosphoenolpyruvate, and pyruvate. Acetyl-CoA, another important precursor metabolite, is produced by oxidative decarboxylation of pyruvate. When the enzyme genes of this pathway are examined in completely sequenced genomes, the reaction steps of three-carbon compounds from glycerone-P to pyruvate form a conserved core module, which is found in almost all organisms and which sometimes contains operon structures in bacterial genomes. Gluconeogenesis is a synthesis pathway of glucose from noncarbohydrate precursors. It is essentially a reversal of glycolysis with minor variations of alternative paths.

Modules complete in this genome:
* Glycolysis, core module involving three-carbon compounds (M00002)
* Gluconeogenesis, oxaloacetate => fructose-6P (M00003)
* Glycolysis (Embden-Meyerhof pathway), glucose => pyruvate (M00001)
* Pyruvate oxidation, pyruvate => acetyl-CoA (M00307)

Related pathways:
* Citrate cycle (TCA cycle); Pentose phosphate pathway; Starch and sucrose metabolism; Pyruvate metabolism; Propanoate metabolism; Carbon fixation by Calvin cycle
